One subsystem of Path2Models BMID000000142314, a genome-scale metabolic model of Candidatus Methylomirabilis oxyfera: 11 reactions and 8 genes.
The model assigns no subsystems; reactions are grouped by the KEGG pathway of their KEGG reaction, so a group may be only a fragment of its pathway. Arrows are two-way because the pipeline did not curate directions.

1. O3-acetyl-L-serine:hydrogen-sulfide 2-amino-2-carboxyethyltransferase, EC 2.5.1.47, 2.5.1.49, 2.5.1.65, 4.2.99.8
   acetate + L-cysteine zwitterion <=> O-acetyl-L-serine zwitterion + hydrogen sulfide  (intracellular)
   Genes: DAMO_1023 or DAMO_1028

2. acetyl-CoA:L-serine O-acetyltransferase, EC 2.3.1.30
   CoA + O-acetyl-L-serine zwitterion <=> acetyl-CoA(4-) + L-serine  (intracellular)
   Genes: DAMO_0698

3. hydrogen-sulfide:NADP+ oxidoreductase, EC 1.8.1.2, 1.8.2.2
   3 H2O + 3 NADP(+) + hydrogen sulfide <=> 3 H(+) + 3 NADPH + HSO(3)(-)  (intracellular)
   Genes: DAMO_1031

4. adenosine 3',5'-bisphosphate,sulfite:oxidized-thioredoxin oxidoreductase (3'-phosphoadenosine-5'-phosphosulfate -forming), EC 1.8.4.8
   H(+) + thioredoxin disulfide + adenosine 3',5'-bisphosphate + HSO(3)(-) <=> thioredoxin + 3'-phosphoadenosine-5'-phosphosulfate  (intracellular)
   Genes: DAMO_1034

5. ATP:adenylylsulfate 3'-phosphotransferase, EC 2.7.1.25
   H(+) + 3'-phosphoadenosine-5'-phosphosulfate + ADP <=> adenosine 5'-phosphosulfate + ATP  (intracellular)
   Genes: DAMO_0927 or DAMO_0985

6. ATP:sulfate adenylyltransferase, EC 2.7.7.4
   H(+) + ATP + sulfate <=> diphosphate(3-) + adenosine 5'-phosphosulfate  (intracellular)
   Genes: DAMO_1035

7. 3'-Phospho-5'-adenylyl sulfate 3'-phosphohydrolase, EC 3.1.3.7
   H2O + 3'-phosphoadenosine-5'-phosphosulfate <=> adenosine 5'-phosphosulfate + phosphate  (intracellular)
   Genes: DAMO_0927 or DAMO_0985

8. ADP:sulfate adenylyltransferase, EC 2.7.7.5
   H(+) + sulfate + ADP <=> adenosine 5'-phosphosulfate + phosphate  (intracellular)
   Genes: DAMO_1035

9. Adenylylsulfate sulfohydrolase, EC 3.6.2.1
   H2O + adenosine 5'-phosphosulfate <=> 2 H(+) + AMP + sulfate  (intracellular)
   Genes: DAMO_1035

10. Hydrogen-sulfide:ferredoxin oxidoreductase, EC 1.8.7.1
   8 H(+) + 3 reduced ferredoxin + HSO(3)(-) <=> 3 oxidized ferredoxin + 3 H2O + hydrogen sulfide  (intracellular)
   Genes: DAMO_1031

11. hydrogen-sulfide:acceptor oxidoreductase, EC 1.8.99.1
   3 H2O + hydrogen sulfide + an oxidized electron acceptor <=> 6 H(+) + AH2 + HSO(3)(-)  (intracellular)
   Genes: DAMO_1031

Subsystem: Sulfur metabolism